L-valine biosynthesis in Thermogemmatispora aurantia

Class: Amino-acid biosynthesis. Proteins placed by automatic annotation (unreviewed entries).

Sub-pathway: L-valine from pyruvate
Step 1 of 4: acetolactate synthase (EC 2.2.1.6). Genes: KTAU_02300 (A0A5J4K361), ilvH (KTAU_02290, A0A5J4K498)
  2 pyruvate + H(+) = (2S)-2-acetolactate + CO2 [RHEA:25249]
Step 2 of 4: ketol-acid reductoisomerase (NADP(+)) (EC 1.1.1.86); ketol-acid reductoisomerase [NAD(P)(+)] (EC 1.1.1.383). Genes: ilvC (KTAU_02280, A0A5J4K467)
  (2R)-2,3-dihydroxy-3-methylbutanoate + NADP(+) = (2S)-2-acetolactate + NADPH + H(+) [RHEA:22068]
  (2R,3R)-2,3-dihydroxy-3-methylpentanoate + NADP(+) = (S)-2-ethyl-2-hydroxy-3-oxobutanoate + NADPH + H(+) [RHEA:13493]
Step 4 of 4: branched-chain-amino-acid transaminase (EC 2.6.1.42). Genes: ilvE (KTAU_02260, A0A5J4JV28)
  L-leucine + 2-oxoglutarate = 4-methyl-2-oxopentanoate + L-glutamate [RHEA:18321]
  L-valine + 2-oxoglutarate = 3-methyl-2-oxobutanoate + L-glutamate [RHEA:24813]
  L-isoleucine + 2-oxoglutarate = (S)-3-methyl-2-oxopentanoate + L-glutamate [RHEA:24801]
Step 4 of 4: branched-chain-amino-acid transaminase (EC 2.6.1.42). Genes: ilvE (KTAU_42090, A0A5J4KE19)
  L-isoleucine + 2-oxoglutarate = (S)-3-methyl-2-oxopentanoate + L-glutamate [RHEA:24801]
  L-valine + 2-oxoglutarate = 3-methyl-2-oxobutanoate + L-glutamate [RHEA:24813]
  L-leucine + 2-oxoglutarate = 4-methyl-2-oxopentanoate + L-glutamate [RHEA:18321]
